phenylpropanoid biosynthesis, initial reactions

Organism: Cucumis sativus
Source: CucumberCyc enzyme list, placed on PMN pathways by enzyme name (computationally predicted pathway/genome database)

Reaction steps:
1. L-phenylalanine => trans-cinnamate + ammonium (EC 4.3.1.25, 4.3.1.24; PHENYLALANINE-AMMONIA-LYASE-RXN)
   enzyme: phenylalanine ammonia-lyase, encoded by Cucsa.124450, Cucsa.124460, Cucsa.124470, Cucsa.124480, Cucsa.124490, Cucsa.124500, Cucsa.124510, Cucsa.137590, Cucsa.350120, Cucsa.155520, Cucsa.385970
2. H+ + trans-cinnamate + dioxygen + NADPH => H2O + NADP+ + 4-coumarate (EC 1.14.13.11; TRANS-CINNAMATE-4-MONOOXYGENASE-RXN)
   enzyme: cinnamate 4-hydroxylase, encoded by Cucsa.118880, Cucsa.071050, Cucsa.023230

Genes (14): Cucsa.124450, Cucsa.124460, Cucsa.124470, Cucsa.124480, Cucsa.124490, Cucsa.124500, Cucsa.124510, Cucsa.137590, Cucsa.350120, Cucsa.155520, Cucsa.385970, Cucsa.118880, Cucsa.071050, Cucsa.023230

Identifier: PWY1F-467
Pathway class: Cinnamate Biosynthesis
Part of: superpathway of scopolin and esculin biosynthesis
Linked pathways: 4-coumarate -> free phenylpropanoid acid biosynthesis -> phenylpropanoid biosynthesis -> flavonoid biosynthesis
Evidence in the reference record: experimental
References: PMID 15276452, 9449848, 9235908

Summary (from the reference record of this pathway):
The enzyme catalyzing the reaction from phenylalanin to trans-cinnamate, i.e. phenylalanine ammonia-lyase (PAL) has been characterized in Arabidopsis thaliana [PMID 15276452]. The next step is catalyzed by a cytochrome P450 dependent monooxygenase, i.e. cinnamate-4-hydroxylase that has been found together with its corresponding reductase in Arabidopsis. Its molecular function has been confirmed as recombinant proteins in yeast [PMID 9449848] [PMID 9235908]. Coumarate is a branching compound that gives rise to a variety of secondary compounds such as flavonoids, stilbenes and lignin.
